Organism: Capsella rubella. PlantSEED functional roles with their genes and reactions; genes were assigned by protein similarity to curated Arabidopsis enzymes.

Aspartate aminotransferase (EC 2.6.1.1)
  genes: Carubv10001103m, Carubv10023263m, Carubv10020394m, Carubv10003310m, Carubv10004783m, Carubv10023120m
  2-Oxoglutarate + L-Tyrosine <=> L-Glutamate + p-hydroxyphenylpyruvate
  2-Oxoglutarate + L-Phenylalanine <=> L-Glutamate + Phenylpyruvate
  2-Oxoglutarate + L-Aspartate <=> L-Glutamate + Oxaloacetate
Histidinol-phosphate aminotransferase (EC 2.6.1.9)
  genes: Carubv10020377m
  2-Oxoglutarate + L-histidinol-phosphate <=> L-Glutamate + imidazole acetol-phosphate
  2-Oxoglutarate + L-Tyrosine <=> L-Glutamate + p-hydroxyphenylpyruvate
Glutamate--prephenate aminotransferase (EC 2.6.1.79)
  genes: Carubv10023120m
  2-Oxoglutarate + Pretyrosine <=> L-Glutamate + Prephenate
Prephenate dehydratase (EC 4.2.1.51)
  genes: Carubv10012370m, Carubv10009627m, Carubv10013950m
  H+ + Prephenate => H2O + CO2 + Phenylpyruvate
Tyrosine aminotransferase (EC 2.6.1.5)
  genes: Carubv10004908m, Carubv10026497m
  2-Oxoglutarate + L-Tyrosine <=> L-Glutamate + p-hydroxyphenylpyruvate
Arogenate dehydratase (EC 4.2.1.91)
  genes: Carubv10025034m, Carubv10012370m, Carubv10009627m, Carubv10013950m, Carubv10003278m, Carubv10018658m, Carubv10008007m
  H+ + Pretyrosine => H2O + CO2 + L-Phenylalanine
Arogenate dehydrogenase (EC 1.3.1.78)
  genes: Carubv10007297m
  NADP + Pretyrosine => NADPH + CO2 + L-Tyrosine
Chorismate mutase III (EC 5.4.99.5)
  genes: Carubv10003462m, Carubv10017586m, Carubv10020675m
  Chorismate => Prephenate

PlantSEED subsystem: Tyrosine and phenylalanine metabolism.
Class: Amino acids
MetaCyc pathways covered: L-tyrosine biosynthesis II; L-phenylalanine biosynthesis II; L-tyrosine biosynthesis I